DUMP biosynthesis in Sphingomonas sanxanigenens DSM 19645 = NX02

Class: Pyrimidine metabolism. Proteins placed by automatic annotation (unreviewed entries).

Sub-pathway: dUMP from dCTP (dUTP route)
Step 1 of 2: dCTP deaminase (EC 3.5.4.13). Genes: dcd (NX02_05965, W0A7P6)
  dCTP + H2O + H(+) = dUTP + NH4(+) [RHEA:22680]
Step 2 of 2: dUTP diphosphatase (EC 3.6.1.23). Genes: dut (NX02_29740, W0A1F3)
  dUTP + H2O = dUMP + diphosphate + H(+) [RHEA:10248]
